GDP-alpha-D-mannose biosynthesis in Pseudomonas knackmussii B13

Class: Nucleotide-sugar biosynthesis. Proteins placed by automatic annotation (unreviewed entries).

Sub-pathway: GDP-alpha-D-mannose from alpha-D-mannose 1-phosphate (GTP route)
Step 1 of 1: mannose-1-phosphate guanylyltransferase (EC 2.7.7.13); mannose-6-phosphate isomerase (EC 5.3.1.8). Genes: algA (PKB_0957, A0A024HCW7), xanB (PKB_5488, A0A024HQL6)
  alpha-D-mannose 1-phosphate + GTP + H(+) = GDP-alpha-D-mannose + diphosphate [RHEA:15229]
  D-mannose 6-phosphate = D-fructose 6-phosphate [RHEA:12356]
